Serine biosynthesis in Saccharophagus degradans 2-40

Genome GCF_000013665.1 (Gammaproteobacteria); 4 of 4 orthologous groups present.

- SerA, Phosphoglycerate dehydrogenase (COG0111; EC 1.1.1.95): SDE_RS06080 (WP_011467641.1, 373 aa), SDE_RS06990 (WP_011467815.1, 390 aa), SDE_RS17720 (WP_011469859.1, 411 aa)
  (2R)-3-phosphoglycerate + NAD(+) = 3-phosphooxypyruvate + NADH + H(+)
- SerC, Phosphoserine aminotransferase (COG1932; EC 2.6.1.52): SDE_RS06985 (WP_011467814.1, 371 aa)
  (1) O-phospho-L-serine + 2-oxoglutarate = 3-phosphooxypyruvate + L-glutamate. (2) 4-(phosphooxy)-L-threonine + 2-oxoglutarate = (R)-3-hydroxy-2-oxo-4-phosphooxybutanoate + L-glutamate
- SerB, Phosphoserine phosphatase (COG0560; EC 3.1.3.3): SDE_RS01835 (WP_011466834.1, 218 aa), SDE_RS05635 (WP_011467557.1, 405 aa), SDE_RS08740 (WP_011468150.1, 205 aa), SDE_RS18215 (WP_011469953.1, 207 aa)
  (1) O-phospho-L-serine + H2O = L-serine + phosphate. (2) O-phospho-D-serine + H2O = D-serine + phosphate
- GlyA, Glycine/serine hydroxymethyltransferase (COG0112; EC 2.1.2.1): SDE_RS02190 (WP_011466905.1, 420 aa)
  (6R)-5,10-methylene-5,6,7,8-tetrahydrofolate + glycine + H2O = (6S)-5,6,7,8-tetrahydrofolate + L-serine
